Organism: Pararhodospirillum photometricum DSM 122. Proteins placed by automatic annotation (unreviewed entries).

Member: glucose-1-phosphate adenylyltransferase (EC 2.7.7.27). Genes: glgC (RSPPHO_00088, H6SIT7)
  alpha-D-glucose 1-phosphate + ATP + H(+) = ADP-alpha-D-glucose + diphosphate [RHEA:12120]
Member: starch synthase (EC 2.4.1.21). Genes: glgA (RSPPHO_00087, H6SIT6)
  [(1->4)-alpha-D-glucosyl](n) + ADP-alpha-D-glucose = [(1->4)-alpha-D-glucosyl](n+1) + ADP + H(+) [RHEA:18189]
Other members. Genes: glgB (RSPPHO_01036, H6SRY3)

Pathway: glycogen biosynthesis (glycan biosynthesis) in Pararhodospirillum photometricum DSM 122.
